Upstream protein: Bace1
Organism: Mus musculus (translated from human by orthology)
Modification: phosphorylation
Evidence: text mining, prediction, high-throughput screens or automatic expansion of pathway diagrams; not curated as such by hand; the effect may be indirect
Protein name: Beta-secretase 1

Proteins and sites reported downstream:
Nos3: Ser1176 [REACH; PMID 29374229]